Urate degradation in Paenibacillus typhae

Class: Purine metabolism. Proteins placed by automatic annotation (unreviewed entries).

Sub-pathway: (S)-allantoin from urate
Step 3 of 3: 2-oxo-4-hydroxy-4-carboxy-5-ureidoimidazoline decarboxylase (EC 4.1.1.97). Genes: SAMN05216192_15217 (A0A1G9EBY5)
  5-hydroxy-2-oxo-4-ureido-2,5-dihydro-1H-imidazole-5-carboxylate + H(+) = (S)-allantoin + CO2 [RHEA:26301]
